AMP biosynthesis via salvage pathway in Parafrankia soli

Class: Purine metabolism. Proteins placed by automatic annotation (unreviewed entries).

Sub-pathway: AMP from ADP
Step 1 of 1: adenylate kinase (EC 2.7.4.3). Genes: adk (BBK14_06935, A0A1S1PNL6), adk (BBK14_06235, A0A1S1PS44), adk (BBK14_00650, A0A1S1RJ30)
  AMP + ATP = 2 ADP [RHEA:12973]

Sub-pathway: AMP from adenine
Step 1 of 1: adenine phosphoribosyltransferase (EC 2.4.2.7). Genes: apt (BBK14_03045, A0A1S1QUF3)
  AMP + diphosphate = 5-phospho-alpha-D-ribose 1-diphosphate + adenine [RHEA:16609]
